A KEGG organism pathway
Organism: Corallococcus macrosporus HW-1 (Prokaryotes > Bacteria > Myxococcota > Corallococcus)
Genes are placed on KEGG's reference pathway by orthology. The organism may not use every step.

Reactions:
  UDP-glucose <=> UDP-glucuronate. UDP-glucose + H2O + 2 NAD+ <=> UDP-glucuronate + 2 NADH + 2 H+ (R00286, EC 1.1.1.22). Catalysed by UDPglucose 6-dehydrogenase: LILAB_03385, LILAB_00500.
  D-Xylulose <=> D-Xylulose 5-phosphate. ATP + D-Xylulose <=> ADP + D-Xylulose 5-phosphate (R01639, EC 2.7.1.17). Catalysed by xylulokinase: LILAB_22120.
  D-Glucose 1-phosphate => UDP-glucose. UTP + D-Glucose 1-phosphate <=> Diphosphate + UDP-glucose (R00289, EC 2.7.7.9). Catalysed by UTP--glucose-1-phosphate uridylyltransferase: LILAB_01610.
  D-Xylonolactone <=> D-Xylonate. D-Xylonolactone + H2O <=> D-Xylonate (R02427, EC 3.1.1.110). Catalysed by xylono-1,5-lactonase: LILAB_24030.
  D-Ribulose 5-phosphate <=> D-Xylulose 5-phosphate (R01529, EC 5.1.3.1). Catalysed by ribulose-phosphate 3-epimerase: LILAB_14970.
  D-Ribulose 1-phosphate <=> Glycerone phosphate + Glycolaldehyde (R12696, EC 4.1.2.17). Catalysed by L-fuculose-phosphate aldolase: LILAB_14580.

The pathway described above: Pentose and glucuronate interconversions - Corallococcus macrosporus HW-1
KEGG pathway mfu00040
Class: Metabolism > Carbohydrate metabolism
